L-tryptophan biosynthesis in Luteimonas yindakuii

Class: Amino-acid biosynthesis. Proteins placed by automatic annotation (unreviewed entries).

Sub-pathway: L-tryptophan from chorismate
Step 1 of 5: anthranilate synthase (EC 4.1.3.27). Genes: trpE (E4582_11390, A0A4Z1R1M8)
  chorismate + L-glutamine = anthranilate + pyruvate + L-glutamate + H(+) [RHEA:21732]
Step 2 of 5: anthranilate phosphoribosyltransferase (EC 2.4.2.18). Genes: trpD (E4582_11375, A0A4Z1R9J0)
  N-(5-phospho-beta-D-ribosyl)anthranilate + diphosphate = 5-phospho-alpha-D-ribose 1-diphosphate + anthranilate [RHEA:11768]
Step 3 of 5: phosphoribosylanthranilate isomerase (EC 5.3.1.24). Genes: trpF (E4582_05380, A0A4Z1R6T2)
  N-(5-phospho-beta-D-ribosyl)anthranilate = 1-(2-carboxyphenylamino)-1-deoxy-D-ribulose 5-phosphate [RHEA:21540]
Step 4 of 5: indole-3-glycerol-phosphate synthase (EC 4.1.1.48). Genes: trpC (E4582_11370, A0A4Z1QZZ9)
  1-(2-carboxyphenylamino)-1-deoxy-D-ribulose 5-phosphate + H(+) = (1S,2R)-1-C-(indol-3-yl)glycerol 3-phosphate + CO2 + H2O [RHEA:23476]
Step 5 of 5: tryptophan synthase (EC 4.2.1.20). Genes: trpB (E4582_05375, A0A4Z1R3M2), trpA (E4582_05370, A0A4Z1RDL7)
  (1S,2R)-1-C-(indol-3-yl)glycerol 3-phosphate + L-serine = D-glyceraldehyde 3-phosphate + L-tryptophan + H2O [RHEA:10532]
